FMN biosynthesis in Loktanella fryxellensis

Class: Cofactor biosynthesis. Proteins placed by automatic annotation (unreviewed entries).

Sub-pathway: FMN from riboflavin (ATP route)
Step 1 of 1: riboflavin kinase (EC 2.7.1.26); FAD synthase (EC 2.7.7.2). Genes: SAMN04488003_10877 (A0A1H8DAL3)
  riboflavin + ATP = FMN + ADP + H(+) [RHEA:14357]
  FMN + ATP + H(+) = FAD + diphosphate [RHEA:17237]
